MapMan bin: RNA biosynthesis > DNA-dependent RNA polymerase (Pol) complexes > Pol I-V shared regulatory components > subunit 8
Species: Triticum dicoccoides
Database: MapMan bin assignment (PLAZA 5.0)
Identifier: 15.1.6.6
Parent bin: RNA biosynthesis > DNA-dependent RNA polymerase (Pol) complexes > Pol I-V shared regulatory components

Genes assigned to this bin (5):
- TRIDC7BG052290
- TRIDC2AG013300
- TRIDC2BG016240
- TRIDC7AG008990
- TRIDC7AG059360
